Glycolysis in Streptomyces alboflavus

Class: Carbohydrate degradation. Proteins placed by automatic annotation (unreviewed entries).

Sub-pathway: D-glyceraldehyde 3-phosphate and glycerone phosphate from D-glucose
Step 2 of 4: glucose-6-phosphate isomerase (EC 5.3.1.9). Genes: pgi (SMD44_02095, A0A1Z1W8H0)
  alpha-D-glucose 6-phosphate = beta-D-fructose 6-phosphate [RHEA:11816]
Step 3 of 4: diphosphate--fructose-6-phosphate 1-phosphotransferase (EC 2.7.1.90). Genes: pfkA (SMD44_02326, A0A1Z1W952)
  beta-D-fructose 6-phosphate + diphosphate = beta-D-fructose 1,6-bisphosphate + phosphate + H(+) [RHEA:13613]
Step 3 of 4: 6-phosphofructokinase (EC 2.7.1.11). Genes: pfkA (SMD44_01189, A0A1Z1W5T8), pfkA (SMD44_05984, A0A1Z1WJM5)
  beta-D-fructose 6-phosphate + ATP = beta-D-fructose 1,6-bisphosphate + ADP + H(+) [RHEA:16109]
Step 4 of 4: fructose-bisphosphate aldolase (EC 4.1.2.13). Genes: SMD44_04634 (A0A1Z1WFE1)
  beta-D-fructose 1,6-bisphosphate = D-glyceraldehyde 3-phosphate + dihydroxyacetone phosphate [RHEA:14729]

Sub-pathway: D-glyceraldehyde 3-phosphate from glycerone phosphate
Step 1 of 1: triose-phosphate isomerase (EC 5.3.1.1). Genes: tpiA (SMD44_02099, A0A1Z1W8F3)
  D-glyceraldehyde 3-phosphate = dihydroxyacetone phosphate [RHEA:18585]

Sub-pathway: pyruvate from D-glyceraldehyde 3-phosphate
Step 2 of 5: phosphoglycerate kinase (EC 2.7.2.3). Genes: pgk (SMD44_02100, A0A1Z1W8D9)
  (2R)-3-phosphoglycerate + ATP = (2R)-3-phospho-glyceroyl phosphate + ADP [RHEA:14801]
Step 3 of 5: phosphoglycerate mutase (2,3-diphosphoglycerate-dependent) (EC 5.4.2.11); phosphoglycerate mutase (2,3-diphosphoglycerate-independent) (EC 5.4.2.12). Genes: gpmA (SMD44_03907, A0A1Z1WDK8), SMD44_04405 (A0A1Z1WET8)
  (2R)-2-phosphoglycerate = (2R)-3-phosphoglycerate [RHEA:15901]
Step 4 of 5: phosphopyruvate hydratase (EC 4.2.1.11). Genes: eno (SMD44_00329, A0A1Z1W3E0), eno (SMD44_03447, A0A1Z1WC34)
  (2R)-2-phosphoglycerate = phosphoenolpyruvate + H2O [RHEA:10164]
Step 5 of 5: pyruvate kinase (EC 2.7.1.40). Genes: SMD44_02195 (A0A1Z1W8K6), SMD44_05981 (A0A1Z1WJH5)
  pyruvate + ATP = phosphoenolpyruvate + ADP + H(+) [RHEA:18157]
